Methylglyoxal Metabolism in Mariprofundus micogutta ET2
Subsystem of EMBL GEMs Mariprofundus micogutta ET2, a genome-scale metabolic model of Mariprofundus micogutta ET2. It holds 5 reactions and 4 genes.
The model file names no subsystems; reactions are grouped by the subsystem or pathway that their identifiers have in BiGG, VMH, KEGG or MetaCyc, so a group may be only a fragment of its pathway.

reaction | equation | compartment | EC | gene rule | PMID
Methylglyoxal synthase | Dihydroxyacetone phosphate -> Methylglyoxal + Phosphate | cytosol | 4.2.3.3 | none (spontaneous) | -
Aldose reductase (methylglyoxal) | H+ + Methylglyoxal + NADPH -> Acetol + NADP+ | cytosol | 1.1.1.- | WP_072660192.1 | -
L-Lactaldehyde:NADP+ 1-oxidoreductase | H+ + Methylglyoxal + NADPH -> L-Lactaldehyde + NADP+ | cytosol | 1.2.1.49 | - | -
Lactoylglutathione lyase | Reduced glutathione + Methylglyoxal -> (R)-S-Lactoylglutathione | cytosol | 4.4.1.5 | WP_072659398.1 or WP_072659425.1 | -
Hydroxyacylglutathione hydrolase | H2O + (R)-S-Lactoylglutathione -> Reduced glutathione + H+ + D-Lactate | cytosol | 3.1.2.6 | WP_072659916.1 | -

Genes: WP_072660192.1, WP_072659916.1, WP_072659398.1, WP_072659425.1